One subsystem of EMBL GEMs Bacillus halosaccharovorans DSM 25387, a genome-scale metabolic model of Bacillus halosaccharovorans DSM 25387: 8 reactions and 3 genes.
The model file names no subsystems; reactions are grouped by the subsystem or pathway that their identifiers have in BiGG, VMH, KEGG or MetaCyc, so a group may be only a fragment of its pathway.

1. FMN dependent monooxygenase  ethanesulfonate
   O2 + Ethanesulfonate + Flavin mononucleotide reduced => Acetaldehyde + FMN + H+ + H2O + Sulfite  (cytosol)
   Genes: WP_078433433.1

2. Sulfite reductase  NADPH2, EC 1.8.1.2
   4 H+ + 3 NADPH + Sulfite => 3 H2O + Hydrogen sulfide + 3 NADP+  (cytosol)
   Genes: WP_078431395.1 or WP_078431396.1

3. FmnRD dependent monooxygenase  methanesulfonate
   Methanesulfonate + O2 + Flavin mononucleotide reduced => Formaldehyde + FMN + H+ + H2O + Sulfite  (cytosol)
   Genes: WP_078433433.1

4. FMN dependent monooxygenase  butanesulfonate
   O2 + Butanesulfonate + Flavin mononucleotide reduced => Butanal + FMN + H+ + H2O + Sulfite  (cytosol)
   Genes: WP_078433433.1

5. FMN dependent monooxygenase  hexanesulfonate
   O2 + Flavin mononucleotide reduced + Hexanesulfonate => FMN + H+ + H2O + Sulfite + Hexanal  (cytosol)
   Genes: WP_078433433.1

6. FMN dependent monooxygenase  taurine
   O2 + Taurine + Flavin mononucleotide reduced => FMN + H+ + H2O + Sulfite + Aminoacetaldehyde  (cytosol)
   Genes: WP_078433433.1

7. FMN dependent monooxygenase  sulfoacetate
   O2 + Flavin mononucleotide reduced + Sulfoacetate => FMN + Glyoxylate + H+ + H2O + Sulfite  (cytosol)
   Genes: WP_078433433.1

8. FMN dependent monooxygenase  isethionate
   O2 + Flavin mononucleotide reduced + Isethionate => FMN + Glycolaldehyde + H+ + H2O + Sulfite  (cytosol)
   Genes: WP_078433433.1

Genes: WP_078433433.1, WP_078431395.1, WP_078431396.1

Subsystem: Phosphate and sulfur